Pathway: Fluorobenzoate degradation - Massilia forsythiae
KEGG pathway mfy00364
Organism: Massilia forsythiae (Prokaryotes > Bacteria > Betaproteobacteria > Massilia)
Projected from a reference pathway through KEGG orthologs, so not all of it need apply to this organism.
Only part of this genome's gene assignments is listed here.
Class: Metabolism > Xenobiotics biodegradation and metabolism

## Reactions
  5-Fluoromuconolactone => 2-Maleylacetate. 5-Fluoromuconolactone + H2O <=> 2-Maleylacetate + Hydrofluoric acid (R08120, EC 3.1.1.45). Catalysed by carboxymethylenebutenolidase: HH212_03685, HH212_04070.
  4-Fluoromuconolactone => 2-Maleylacetate. 4-Fluoromuconolactone + H2O <=> 2-Maleylacetate + Hydrofluoric acid (R08121, EC 3.1.1.45). Catalysed by carboxymethylenebutenolidase: HH212_03685, HH212_04070.
